UMP biosynthesis via salvage pathway in Lentinus brumalis

Class: Pyrimidine metabolism. Proteins placed by automatic annotation (unreviewed entries).

Other members. Genes: OH76DRAFT_1476796 (A0A371DXY0)
